UMP biosynthesis via salvage pathway in Cutibacterium porci

Class: Pyrimidine metabolism. Proteins placed by automatic annotation (unreviewed entries).

Sub-pathway: UMP from uracil
Step 1 of 1: uracil phosphoribosyltransferase (EC 2.4.2.9). Genes: FYJ43_00095 (A0A7K0J3I7)
  UMP + diphosphate = 5-phospho-alpha-D-ribose 1-diphosphate + uracil [RHEA:13017]
